Organism: Mycolicibacterium wolinskyi. Proteins placed by automatic annotation (unreviewed entries).

Sub-pathway: (R)-pantoate from 3-methyl-2-oxobutanoate
Step 1 of 2: 3-methyl-2-oxobutanoate hydroxymethyltransferase (EC 2.1.2.11). Genes: panB (AFM11_27125, A0A132PGC9)
  (6R)-5,10-methylene-5,6,7,8-tetrahydrofolate + 3-methyl-2-oxobutanoate + H2O = 2-dehydropantoate + (6S)-5,6,7,8-tetrahydrofolate [RHEA:11824]
Step 2 of 2: 2-dehydropantoate 2-reductase (EC 1.1.1.169). Genes: AFM11_35870 (A0A132PAS9), AFM11_05635 (A0A132PSB8)
  (R)-pantoate + NADP(+) = 2-dehydropantoate + NADPH + H(+) [RHEA:16233]

Sub-pathway: beta-alanine from L-aspartate
Step 1 of 1: aspartate 1-decarboxylase (EC 4.1.1.11). Genes: panD (AFM11_15915, A0A132PLR1)
  L-aspartate + H(+) = beta-alanine + CO2 [RHEA:19497]

Sub-pathway: (R)-pantothenate from (R)-pantoate and beta-alanine
Step 1 of 1: pantoate--beta-alanine ligase (AMP-forming) (EC 6.3.2.1). Genes: panC (AFM11_15910, A0A132PM19)
  (R)-pantoate + beta-alanine + ATP = (R)-pantothenate + AMP + diphosphate + H(+) [RHEA:10912]

Pathway: (R)-pantothenate biosynthesis (cofactor biosynthesis) in Mycolicibacterium wolinskyi.
